Tricarboxylic acid cycle in Kocuria sediminis

Class: Carbohydrate metabolism. Proteins placed by automatic annotation (unreviewed entries).

Sub-pathway: succinyl-CoA from 2-oxoglutarate (dehydrogenase route)
Step 1 of 1: dihydrolipoyllysine-residue succinyltransferase (EC 2.3.1.61); oxoglutarate dehydrogenase (succinyl-transferring) (EC 1.2.4.2). Genes: GMA12_00930 (A0A6N8GFK1)
  N(6)-[(R)-dihydrolipoyl]-L-lysyl-[protein] + succinyl-CoA = N(6)-[(R)-S(8)-succinyldihydrolipoyl]-L-lysyl-[protein] + CoA [RHEA:15213]
  N(6)-[(R)-lipoyl]-L-lysyl-[protein] + 2-oxoglutarate + H(+) = N(6)-[(R)-S(8)-succinyldihydrolipoyl]-L-lysyl-[protein] + CO2 [RHEA:12188]

Sub-pathway: succinate from succinyl-CoA (ligase route)
Step 1 of 1: succinate--CoA ligase (ADP-forming) (EC 6.2.1.5); succinate--CoA ligase (GDP-forming) (EC 6.2.1.4). Genes: sucD (GMA12_05365, A0A6N8GK00), sucC (GMA12_05370, A0A6N8GMS2)
  succinate + ATP + CoA = succinyl-CoA + ADP + phosphate [RHEA:17661]
  GTP + succinate + CoA = succinyl-CoA + GDP + phosphate [RHEA:22120]

Sub-pathway: fumarate from succinate (eukaryal route)
Step 1 of 1: succinate dehydrogenase (EC 1.3.5.1). Genes: GMA12_05105 (A0A6N8GJT4)
  a quinone + succinate = fumarate + a quinol [RHEA:40523]

Sub-pathway: (S)-malate from fumarate
Step 1 of 1: fumarate hydratase (EC 4.2.1.2). Genes: fumC (GMA12_04790, A0A6N8GJM3)
  (S)-malate = fumarate + H2O [RHEA:12460]

Sub-pathway: oxaloacetate from (S)-malate (quinone route)
Step 1 of 1: malate dehydrogenase (quinone) (EC 1.1.5.4). Genes: mqo (GMA12_01270, A0A6N8GLG0)
  (S)-malate + a quinone = a quinol + oxaloacetate [RHEA:46012]

Sub-pathway: isocitrate from oxaloacetate
Step 1 of 2: citrate synthase (unknown stereospecificity) (EC 2.3.3.16); citrate (Si)-synthase (EC 2.3.3.1). Genes: GMA12_00420 (A0A6N8GH77), GMA12_17755 (A0A6N8GVZ6)
  oxaloacetate + acetyl-CoA + H2O = citrate + CoA + H(+) [RHEA:16845]
Step 2 of 2: aconitate hydratase (EC 4.2.1.3). Genes: acnA (GMA12_13650, A0A6N8GM52)
  citrate = D-threo-isocitrate [RHEA:10336]
